Path2Models BMID000000142784: One carbon pool by folate
Organism: Leishmania mexicana (strain MHOM/GT/2001/U1103)
16 reactions and 10 genes.
The model assigns no subsystems; reactions are grouped by the KEGG pathway of their KEGG reaction, so a group may be only a fragment of its pathway. Arrows are two-way because the pipeline did not curate directions.

1. 5,10-Methylenetetrahydrofolate:dUMP C-methyltransferase (MNXR5095_i), EC 2.1.1.45
   (6R)-5,10-methylenetetrahydrofolate + dUMP <=> dTMP + dihydrofolate(2-)  (intracellular)
   Genes: LMXM_06_0860
   KEGG R02101

2. 5,6,7,8-tetrahydrofolate:NAD+ oxidoreductase (MNXR14705_i), EC 1.5.1.3
   H(+) + NADH(2-) + dihydrofolate(2-) <=> (6S)-5,6,7,8-tetrahydrofolate + NAD(+)  (intracellular)
   Genes: LMXM_06_0860
   KEGG R00936

3. dihydrofolate:NAD+ oxidoreductase (MNXR14999_i), EC 1.5.1.3
   H(+) + NADH(2-) + folate <=> dihydrofolate(2-) + NAD(+)  (intracellular)
   Genes: LMXM_06_0860
   KEGG R02235

4. 5,6,7,8-tetrahydrofolate:NADP+ oxidoreductase (MNXR1561_i), EC 1.5.1.3
   H(+) + dihydrofolate(2-) + NADPH <=> NADP(+) + (6S)-5,6,7,8-tetrahydrofolate  (intracellular)
   Genes: LMXM_06_0860
   KEGG R00939

5. dihydrofolate:NADP+ oxidoreductase (MNXR2269_i), EC 1.5.1.3
   H(+) + NADPH + folate <=> dihydrofolate(2-) + NADP(+)  (intracellular)
   Genes: LMXM_06_0860
   KEGG R02236

6. 5-methyltetrahydrofolate:NADP+ oxidoreductase (MNXR3645_i), EC 1.5.1.20, 1.7.99.5
   H(+) + (6R)-5,10-methylenetetrahydrofolate + NADPH <=> 5-methyltetrahydrofolate(2-) + NADP(+)  (intracellular)
   Genes: LMXM_36_6390
   KEGG R01224

7. 5-Methyltetrahydrofolate:L-homocysteine S-methyltransferase (MNXR3495_i), EC 2.1.1.13, 2.1.1.14
   L-methionine zwitterion + (6S)-5,6,7,8-tetrahydrofolate <=> homocysteine zwitterion + 5-methyltetrahydrofolate(2-)  (intracellular)
   Genes: LMXM_07_0090 or LMXM_30_0010 or LMXM_36_6310
   KEGG R00946

8. 5-methyltetrahydrofolate:NAD+ oxidoreductase (MNXR3644_i), EC 1.5.1.20
   H(+) + NADH(2-) + (6R)-5,10-methylenetetrahydrofolate <=> 5-methyltetrahydrofolate(2-) + NAD(+)  (intracellular)
   Genes: LMXM_36_6390
   KEGG R07168

9. 5-methyltetrahydrofolate:ferredoxin oxidoreductase (MNXR8683_i), EC 1.5.7.1
   2 H(+) + 2 reduced ferredoxin + (6R)-5,10-methylenetetrahydrofolate <=> 2 oxidized ferredoxin + 5-methyltetrahydrofolate(2-)  (intracellular)
   Genes: LMXM_36_6390
   KEGG R01217

10. 5,6,7,8-tetrahydrofolate:NAD+ oxidoreductase (MNXR14706_i), EC 1.5.1.3
   2 H(+) + 2 NADH(2-) + folate <=> (6S)-5,6,7,8-tetrahydrofolate + 2 NAD(+)  (intracellular)
   Genes: LMXM_06_0860
   KEGG R00937

11. 5,10-Methylenetetrahydrofolate:glycine hydroxymethyltransferase (MNXR2619_i), EC 2.1.2.1
   (6R)-5,10-methylenetetrahydrofolate + H2O + glycine <=> L-serine + (6S)-5,6,7,8-tetrahydrofolate  (intracellular)
   Genes: LMXM_14_1320 or LMXM_28_2370 or LMXM_36_3800 or LMXM_36_3810
   KEGG R00945

12. S-aminomethyldihydrolipoylprotein:(6S)-tetrahydrofolate aminomethyltransferase (ammonia-forming) (MNXR55550_i), EC 2.1.2.10
   NH4(+) + dihydrolipoylprotein + (6R)-5,10-methylenetetrahydrofolate <=> (6S)-5,6,7,8-tetrahydrofolate + S(8)-aminomethyldihydrolipoylprotein  (intracellular)
   Genes: LMXM_36_3800 or LMXM_36_3810 or LMXM_14_1320 or LMXM_28_2370
   KEGG R04125

13. 10-Formyltetrahydrofolate:L-methionyl-tRNA N-formyltransferase (MNXR55425_i), EC 2.1.2.9
   (6S)-5,6,7,8-tetrahydrofolate + N-formylmethionyl-tRNA(fMet) <=> 10-formyltetrahydrofolate(2-) + Met-tRNA(Met)  (intracellular)
   Genes: LMXM_31_2240
   KEGG R03940

14. 5,6,7,8-tetrahydrofolate:NADP+ oxidoreductase (MNXR14707_i), EC 1.5.1.3
   2 H(+) + 2 NADPH + folate <=> 2 NADP(+) + (6S)-5,6,7,8-tetrahydrofolate  (intracellular)
   Genes: LMXM_06_0860
   KEGG R00940

15. 5,10-Methylenetetrahydrofolate:D-alanine 2-hydroxymethyltransferase (MNXR14750_i), EC 2.1.2.7
   D-alanine zwitterion + (6R)-5,10-methylenetetrahydrofolate + H2O <=> 2-methylserine zwitterion + (6S)-5,6,7,8-tetrahydrofolate  (intracellular)
   Genes: LMXM_14_1320 or LMXM_28_2370 or LMXM_36_3800 or LMXM_36_3810
   KEGG R01225

16. S-Aminomethyldihydrolipoylprotein:(6S)-tetrahydrofolate aminomethyltransferase (ammonia-forming) (MNXR55428_i), EC 2.1.2.10
   H2O + (6R)-5,10-methenyltetrahydrofolate <=> H(+) + 5-Formyltetrahydrofolate  (intracellular)
   Genes: LMXM_36_3800 or LMXM_36_3810
   KEGG R02300

Genes: LMXM_06_0860, LMXM_14_1320, LMXM_28_2370, LMXM_36_3800, LMXM_36_3810, LMXM_07_0090, LMXM_30_0010, LMXM_36_6310, LMXM_36_6390, LMXM_31_2240